Lipoic acid metabolism - Ferrovibrio terrae
KEGG pathway fer00785
Organism: Ferrovibrio terrae (Prokaryotes > Bacteria > Alphaproteobacteria > Ferrovibrio)
Projected from a reference pathway through KEGG orthologs, so not all of it need apply to this organism.
Class: Metabolism > Metabolism of cofactors and vitamins

Pyruvate oxidation, pyruvate => acetyl-CoA (module M00307, complete in this genome)
(1) Pyruvate + Thiamin diphosphate => 2-(alpha-Hydroxyethyl)thiamine diphosphate. Pyruvate + Thiamin diphosphate <=> 2-(alpha-Hydroxyethyl)thiamine diphosphate + CO2 (R00014, EC 1.2.4.1). Catalysed by pyruvate dehydrogenase E1 component subunit alpha: pdhA (FNB15_14940); pyruvate dehydrogenase E1 component subunit beta: FNB15_14945.
(2) 2-(alpha-Hydroxyethyl)thiamine diphosphate + Enzyme N6-(lipoyl)lysine <=> [Dihydrolipoyllysine-residue acetyltransferase] S-acetyldihydrolipoyllysine + Thiamin diphosphate (R03270, EC 1.2.4.1). Catalysed by pyruvate dehydrogenase E1 component subunit alpha: pdhA; pyruvate dehydrogenase E1 component subunit beta: FNB15_14945.
(3) [Dihydrolipoyllysine-residue acetyltransferase] S-acetyldihydrolipoyllysine => Acetyl-CoA + Enzyme N6-(dihydrolipoyl)lysine. Acetyl-CoA + Enzyme N6-(dihydrolipoyl)lysine <=> CoA + [Dihydrolipoyllysine-residue acetyltransferase] S-acetyldihydrolipoyllysine (R02569, EC 2.3.1.12). Catalysed by pyruvate dehydrogenase E2 component (dihydrolipoyllysine-residue acetyltransferase): FNB15_14950.
- Alternative to steps 1-3: Pyruvate => Acetyl-CoA. Pyruvate + CoA + NAD+ <=> Acetyl-CoA + CO2 + NADH + H+ (R00209, EC 1.2.1.104). Catalysed by pyruvate dehydrogenase E1 component subunit alpha: pdhA; pyruvate dehydrogenase E1 component subunit beta: FNB15_14945; dihydrolipoyl dehydrogenase: lpdA (FNB15_14960), lpdA (FNB15_02250); pyruvate dehydrogenase E2 component (dihydrolipoyllysine-residue acetyltransferase): FNB15_14950.
(4) Enzyme N6-(dihydrolipoyl)lysine <=> Enzyme N6-(lipoyl)lysine. Enzyme N6-(dihydrolipoyl)lysine + NAD+ <=> Enzyme N6-(lipoyl)lysine + NADH + H+ (R07618, EC 1.8.1.4). Catalysed by dihydrolipoyl dehydrogenase: lpdA.

Lipoic acid biosynthesis, plants and bacteria, octanoyl-ACP => dihydrolipoyl-E2/H (module M00881, complete in this genome)
(1) Octanoyl-[acp] => [Lipoyl-carrier protein E2]-N6-octanoyl-L-lysine. Octanoyl-[acp] + Lipoyl-carrier protein E2 <=> [Lipoyl-carrier protein E2]-N6-octanoyl-L-lysine + Acyl-carrier protein (R12427, EC 2.3.1.181). Catalysed by lipoyl(octanoyl) transferase: lipB (FNB15_15245).
(2) [Lipoyl-carrier protein E2]-N6-octanoyl-L-lysine => Enzyme N6-(dihydrolipoyl)lysine. [Lipoyl-carrier protein E2]-N6-octanoyl-L-lysine + [Fe-S] cluster scaffold protein carrying a [4Fe-4S]2+ cluster + 2 S-Adenosyl-L-methionine + 2 Reduced [2Fe-2S] ferredoxin + 8 H+ <=> Enzyme N6-(dihydrolipoyl)lysine + [Fe-S] cluster scaffold protein + 2 Hydrogen sulfide + 4 Fe2+ + 2 L-Methionine + 2 5'-Deoxyadenosine + 2 Oxidized [2Fe-2S] ferredoxin (R12423, EC 2.8.1.8). Catalysed by lipoyl synthase: lipA (FNB15_14965).
(3) From the substrate of step 1: Octanoyl-[acp] => [Glycine cleavage system H]-N6-octanoyl-L-lysine. Octanoyl-[acp] + Glycine cleavage system H <=> [Glycine cleavage system H]-N6-octanoyl-L-lysine + Acyl-carrier protein (R12428, EC 2.3.1.181). Catalysed by lipoyl(octanoyl) transferase: lipB.
(4) [Glycine cleavage system H]-N6-octanoyl-L-lysine => Dihydrolipoylprotein. [Glycine cleavage system H]-N6-octanoyl-L-lysine + [Fe-S] cluster scaffold protein carrying a [4Fe-4S]2+ cluster + 2 S-Adenosyl-L-methionine + 2 Reduced [2Fe-2S] ferredoxin + 8 H+ <=> Dihydrolipoylprotein + [Fe-S] cluster scaffold protein + 2 Hydrogen sulfide + 4 Fe2+ + 2 L-Methionine + 2 5'-Deoxyadenosine + 2 Oxidized [2Fe-2S] ferredoxin (R12424, EC 2.8.1.8). Catalysed by lipoyl synthase: lipA.

Glycine cleavage system (module M00621, complete in this genome)
(1) Glycine + Lipoylprotein <=> [Protein]-S8-aminomethyldihydrolipoyllysine + CO2 (R03425, EC 1.4.4.2). Catalysed by glycine cleavage system P protein (glycine dehydrogenase) subunit 1: FNB15_00515; glycine cleavage system P protein (glycine dehydrogenase) subunit 2: FNB15_00520.
(2) [Protein]-S8-aminomethyldihydrolipoyllysine + Tetrahydrofolate <=> Dihydrolipoylprotein + 5,10-Methylenetetrahydrofolate + Ammonia (R04125, EC 2.1.2.10). Catalysed by glycine cleavage system T protein (aminomethyltransferase): gcvT (FNB15_00505).
(3) Dihydrolipoylprotein <=> Lipoylprotein. Dihydrolipoylprotein + NAD+ <=> Lipoylprotein + NADH + H+ (R03815, EC 1.8.1.4). Catalysed by dihydrolipoyl dehydrogenase: lpdA.
(4) From the substrate of step 2: Glycine + Tetrahydrofolate => Ammonia + 5,10-Methylenetetrahydrofolate. Glycine + Tetrahydrofolate + NAD+ <=> 5,10-Methylenetetrahydrofolate + Ammonia + CO2 + NADH + H+ (R01221, EC 1.4.1.27). Catalysed by glycine cleavage system P protein (glycine dehydrogenase) subunit 1: FNB15_00515; glycine cleavage system P protein (glycine dehydrogenase) subunit 2: FNB15_00520; dihydrolipoyl dehydrogenase: lpdA; glycine cleavage system T protein (aminomethyltransferase): gcvT; glycine cleavage system H protein: gcvH (FNB15_00510).

Further reactions
- 2-Oxoglutarate + Thiamin diphosphate => 3-Carboxy-1-hydroxypropyl-ThPP. 2-Oxoglutarate + Thiamin diphosphate <=> 3-Carboxy-1-hydroxypropyl-ThPP + CO2 (R00621, EC 1.2.4.2). Catalysed by 2-oxoglutarate dehydrogenase E1 component: FNB15_02265.
- 3-Carboxy-1-hydroxypropyl-ThPP + Enzyme N6-(lipoyl)lysine <=> [Dihydrolipoyllysine-residue succinyltransferase] S-succinyldihydrolipoyllysine + Thiamin diphosphate (R03316, EC 1.2.4.2). Catalysed by 2-oxoglutarate dehydrogenase E1 component: FNB15_02265.
- [Dihydrolipoyllysine-residue succinyltransferase] S-glutaryldihydrolipoyllysine => Enzyme N6-(dihydrolipoyl)lysine + Glutaryl-CoA. Glutaryl-CoA + Enzyme N6-(dihydrolipoyl)lysine <=> CoA + [Dihydrolipoyllysine-residue succinyltransferase] S-glutaryldihydrolipoyllysine (R02571, EC 2.3.1.61). Catalysed by 2-oxoglutarate dehydrogenase E2 component (dihydrolipoamide succinyltransferase): odhB (FNB15_02260).
- [Dihydrolipoyllysine-residue succinyltransferase] S-succinyldihydrolipoyllysine => Succinyl-CoA + Enzyme N6-(dihydrolipoyl)lysine. Succinyl-CoA + Enzyme N6-(dihydrolipoyl)lysine <=> CoA + [Dihydrolipoyllysine-residue succinyltransferase] S-succinyldihydrolipoyllysine (R02570, EC 2.3.1.61). Catalysed by 2-oxoglutarate dehydrogenase E2 component (dihydrolipoamide succinyltransferase): odhB.

Modules complete in this genome
- Glycine cleavage system (M00621)
- Pyruvate oxidation, pyruvate => acetyl-CoA (M00307)
- Lipoic acid biosynthesis, plants and bacteria, octanoyl-ACP => dihydrolipoyl-E2/H (M00881)
